Glutathione biosynthesis in Cupriavidus alkaliphilus

Class: Sulfur metabolism. Proteins placed by automatic annotation (unreviewed entries).

Sub-pathway: glutathione from L-cysteine and L-glutamate
Step 2 of 2: glutathione synthase (EC 6.3.2.3). Genes: gshB (FHX61_005684, A0A1C3U785)
  gamma-L-glutamyl-L-cysteine + glycine + ATP = glutathione + ADP + phosphate + H(+) [RHEA:13557]
